A KEGG organism pathway
Organism: Nocardioides aquaticus (Prokaryotes > Bacteria > Actinomycetota > Nocardioides)
Projected from a reference pathway through KEGG orthologs, so not all of it need apply to this organism.

Reaction sequence 1 (genes listed for only part of it)
1. Phosphoenolpyruvate + D-Erythrose 4-phosphate => 2-Dehydro-3-deoxy-D-arabino-heptonate 7-phosphate. Phosphoenolpyruvate + D-Erythrose 4-phosphate + H2O <=> 2-Dehydro-3-deoxy-D-arabino-heptonate 7-phosphate + Orthophosphate (R01826, EC 2.5.1.54). Catalysed by 3-deoxy-7-phosphoheptulonate synthase: aroH_1 (ENKNEFLB_01545).
2. 2-Dehydro-3-deoxy-D-arabino-heptonate 7-phosphate => 3-Dehydroquinate. 2-Dehydro-3-deoxy-D-arabino-heptonate 7-phosphate <=> 3-Dehydroquinate + Orthophosphate (R03083, EC 4.2.3.4). Catalysed by 3-dehydroquinate synthase: aroB (ENKNEFLB_02759).
3. 3-Dehydroquinate <=> 3-Dehydroshikimate. 3-Dehydroquinate <=> 3-Dehydroshikimate + H2O (R03084, EC 4.2.1.10). Catalysed by 3-dehydroquinate dehydratase II: aroQ_2 (ENKNEFLB_02758), aroQ_1 (ENKNEFLB_00209).
4. 3-Dehydroshikimate <=> Shikimate. Reaction R02413. No gene is listed for this step.
5. Shikimate => Shikimate 3-phosphate. ATP + Shikimate <=> ADP + Shikimate 3-phosphate (R02412, EC 2.7.1.71). Catalysed by shikimate kinase: aroK (ENKNEFLB_02760).
6. Shikimate 3-phosphate <=> 5-O-(1-Carboxyvinyl)-3-phosphoshikimate. Phosphoenolpyruvate + Shikimate 3-phosphate <=> Orthophosphate + 5-O-(1-Carboxyvinyl)-3-phosphoshikimate (R03460, EC 2.5.1.19). Catalysed by 3-phosphoshikimate 1-carboxyvinyltransferase: aroA (ENKNEFLB_01800).
7. 5-O-(1-Carboxyvinyl)-3-phosphoshikimate => Chorismate. 5-O-(1-Carboxyvinyl)-3-phosphoshikimate <=> Chorismate + Orthophosphate (R01714, EC 4.2.3.5). Catalysed by chorismate synthase: aroC (ENKNEFLB_02761).

Reaction sequence 2 (genes listed for only part of it)
1. Chorismate => Anthranilate. Reaction R00985 or R00986. No gene is listed for this step.
2. Anthranilate <=> N-(5-Phospho-D-ribosyl)anthranilate. N-(5-Phospho-D-ribosyl)anthranilate + Diphosphate <=> Anthranilate + 5-Phospho-alpha-D-ribose 1-diphosphate (R01073, EC 2.4.2.18). Catalysed by anthranilate phosphoribosyltransferase: trpD (ENKNEFLB_01509).
3. N-(5-Phospho-D-ribosyl)anthranilate <=> 1-(2-Carboxyphenylamino)-1-deoxy-D-ribulose 5-phosphate (R03509, EC 5.3.1.24). Catalysed by phosphoribosyl isomerase A: priA_2 (ENKNEFLB_03182).
4. 1-(2-Carboxyphenylamino)-1-deoxy-D-ribulose 5-phosphate <=> Indoleglycerol phosphate. 1-(2-Carboxyphenylamino)-1-deoxy-D-ribulose 5-phosphate <=> Indoleglycerol phosphate + CO2 + H2O (R03508, EC 4.1.1.48). Catalysed by indole-3-glycerol phosphate synthase: trpC (ENKNEFLB_03171).
5. Indoleglycerol phosphate <=> L-Tryptophan. L-Serine + Indoleglycerol phosphate <=> L-Tryptophan + D-Glyceraldehyde 3-phosphate + H2O (R02722, EC 4.2.1.20). Catalysed by tryptophan synthase alpha chain: trpA (ENKNEFLB_03169); tryptophan synthase beta chain: trpB (ENKNEFLB_03170).

Reaction sequence 3
1. Chorismate <=> Prephenate (R01715, EC 5.4.99.5). Catalysed by chorismate mutase: aroH_2 (ENKNEFLB_02070).
2. Prephenate => Phenylpyruvate. Prephenate <=> Phenylpyruvate + H2O + CO2 (R01373, EC 4.2.1.51). Catalysed by prephenate dehydratase: pheA (ENKNEFLB_00123).
3. Phenylpyruvate <=> L-Phenylalanine. L-Phenylalanine + 2-Oxoglutarate <=> Phenylpyruvate + L-Glutamate (R00694, EC 2.6.1.1, 2.6.1.9). Catalysed by aspartate aminotransferase: ENKNEFLB_04081; histidinol-phosphate aminotransferase: hisC (ENKNEFLB_03185), pat_3 (ENKNEFLB_04314).

Reaction sequence 4
1. Chorismate <=> Prephenate. Reaction R01715 (aroH_2), as in step 1 of reaction sequence 3.
2. Prephenate <=> 3-(4-Hydroxyphenyl)pyruvate. Prephenate + NAD+ <=> 3-(4-Hydroxyphenyl)pyruvate + CO2 + NADH + H+ (R01728, EC 1.3.1.12). Catalysed by prephenate dehydrogenase: tyrA (ENKNEFLB_02071).
3. 3-(4-Hydroxyphenyl)pyruvate <=> L-Tyrosine. L-Tyrosine + 2-Oxoglutarate <=> 3-(4-Hydroxyphenyl)pyruvate + L-Glutamate (R00734, EC 2.6.1.1, 2.6.1.9). Catalysed by aspartate aminotransferase: ENKNEFLB_04081; histidinol-phosphate aminotransferase: hisC, pat_3.

Further reactions
* L-Arogenate => L-Phenylalanine. L-Arogenate <=> L-Phenylalanine + H2O + CO2 (R00691, EC 4.2.1.51). Catalysed by prephenate dehydratase: pheA.
* 3-Dehydroshikimate => 3,4-Dihydroxybenzoate. 3-Dehydroshikimate <=> 3,4-Dihydroxybenzoate + H2O (R01627, EC 4.2.1.118). Catalysed by 3-dehydroshikimate dehydratase: hpd_1 (ENKNEFLB_00210).
* Shikimate <=> 3-Dehydroshikimate. Shikimate + NAD+ <=> 3-Dehydroshikimate + NADH + H+ (R06847, EC 1.1.1.24). Catalysed by quinate/shikimate dehydrogenase (NAD+): aroE_1 (ENKNEFLB_00208).
* Indoleglycerol phosphate <=> Indole. Indoleglycerol phosphate <=> Indole + D-Glyceraldehyde 3-phosphate (R02340, EC 4.2.1.20). Catalysed by tryptophan synthase alpha chain: trpA; tryptophan synthase beta chain: trpB.
* Indole => L-Tryptophan. L-Serine + Indole <=> L-Tryptophan + H2O (R00674, EC 4.2.1.20). Catalysed by tryptophan synthase alpha chain: trpA; tryptophan synthase beta chain: trpB.
* Quinate <=> 3-Dehydroquinate. Quinate + NAD+ <=> 3-Dehydroquinate + NADH + H+ (R01872, EC 1.1.1.24). Catalysed by quinate/shikimate dehydrogenase (NAD+): aroE_1.

Name of this pathway: Phenylalanine, tyrosine and tryptophan biosynthesis - Nocardioides aquaticus
KEGG pathway naqu00400
Class: Metabolism > Amino acid metabolism
